1-deoxy-D-xylulose 5-phosphate biosynthesis in Nesterenkonia sandarakina

Class: Metabolic intermediate biosynthesis. Proteins placed by automatic annotation (unreviewed entries).

Sub-pathway: 1-deoxy-D-xylulose 5-phosphate from D-glyceraldehyde 3-phosphate and pyruvate
Step 1 of 1: 1-deoxy-D-xylulose-5-phosphate synthase (EC 2.2.1.7). Genes: dxs (AVL63_05075, A0A0W8IDA5)
  D-glyceraldehyde 3-phosphate + pyruvate + H(+) = 1-deoxy-D-xylulose 5-phosphate + CO2 [RHEA:12605]
